A KEGG organism pathway
Organism: Candidatus Enterovibrio altilux (Prokaryotes > Bacteria > other Gammaproteobacteria > Enterovibrio)
The steps and any description are KEGG's general ones. This genome's genes are matched to them by orthology.

Reactions
- L-Methionine => S-Adenosyl-L-methionine. Orthophosphate + Diphosphate + S-Adenosyl-L-methionine <=> ATP + L-Methionine + H2O (R00177, EC 2.5.1.6). Catalysed by S-adenosylmethionine synthetase: BTN50_0465.
- 3-Dehydroshikimate => 3,5-Dehydroshikimate. 3-Dehydroshikimate + NADP+ <=> 3,5-Dehydroshikimate + NADPH + H+ (R12885, EC 1.1.1.25). Catalysed by shikimate dehydrogenase: BTN50_1658.

Name of this pathway: Biosynthesis of various plant secondary metabolites - Candidatus Enterovibrio altilux
KEGG pathway elux00999
Class: Metabolism > Biosynthesis of other secondary metabolites
